# Aminobenzoate degradation - Virgibacillus halodenitrificans
KEGG pathway vhl00627
Organism: Virgibacillus halodenitrificans (Prokaryotes > Bacteria > Bacilli > Virgibacillus)
Genes are placed on KEGG's reference pathway by orthology. The organism may not use every step.
Class: Metabolism > Xenobiotics biodegradation and metabolism

Reactions:
Benzoyl phosphate => Benzoate. Benzoyl phosphate + H2O <=> Benzoate + Orthophosphate (R01421, EC 3.6.1.7). Catalysed by acylphosphatase: BME96_10070.
4-Hydroxy-3-methoxy-benzaldehyde => Vanillate. 4-Hydroxy-3-methoxy-benzaldehyde + NAD+ + H2O <=> Vanillate + NADH + H+ (R05699, EC 1.2.1.67). Catalysed by vanillin dehydrogenase: BME96_13700.
Benzamide => Benzoate. Benzamide + H2O <=> Benzoate + Ammonia (R05590, EC 3.5.1.4). Catalysed by amidase: BME96_01870, BME96_02660, BME96_15850.
